Pathway: Protein export - Sporisorium graminicola
KEGG pathway sgra03060
Organism: Sporisorium graminicola (Eukaryotes > Fungi > Basidiomycetes > Ustilaginomycetes)
Genes are placed on KEGG's reference pathway by orthology. The organism may not use every step.
Class: Genetic Information Processing > Folding, sorting and degradation

Genes
- EX895_004796: hypothetical protein [K03217]
- EX895_005355: hypothetical protein [K03106; EC 3.6.5.4]
- EX895_004582: hypothetical protein [K10956]
- EX895_000169: hypothetical protein [K09481]
- EX895_000981: hypothetical protein [K07342]
- EX895_005202: hypothetical protein [K12275]
- EX895_003662: hypothetical protein [K09540]
- EX895_006232: hypothetical protein [K09490; EC 5.6.1.10]
- EX895_004900: hypothetical protein [K03109]
- EX895_005702: hypothetical protein [K03104]
- EX895_001418: hypothetical protein [K03105]
- EX895_005967: hypothetical protein [K13431]
- EX895_002667: hypothetical protein [K12272]
- EX895_001268: hypothetical protein [K01551; EC 7.3.2.7, 7.3.-.-]
- EX895_004332: hypothetical protein [K23387]
- EX895_003099: hypothetical protein [K16365]
- EX895_001039: hypothetical protein [K22384]
- EX895_002837: hypothetical protein [K22386]
- EX895_002752: hypothetical protein [K27164]
- EX895_006143: hypothetical protein [K27165]
- EX895_003910: hypothetical protein [K12946; EC 3.4.-.-]
- EX895_003570: hypothetical protein [K12947; EC 3.4.-.-]
- EX895_004654: hypothetical protein [K12948; EC 3.4.-.-]
- EX895_000710: hypothetical protein [K13280; EC 3.4.21.89]
- EX895_001976: hypothetical protein [K09647; EC 3.4.21.-]
